Alginate biosynthesis in Alteromonas genovensis

Class: Glycan biosynthesis. Proteins placed by automatic annotation (unreviewed entries).

Other members. Genes: GTQ48_12000 (A0A6N9TID5), GTQ48_12020 (A0A6N9TK25)
